Organism: Aphis glycines. Proteins placed by automatic annotation (unreviewed entries).

Member: diphosphomevalonate decarboxylase (EC 4.1.1.33). Genes: AGLY_006933 (A0A6G0TQ87)
  (R)-5-diphosphomevalonate + ATP = isopentenyl diphosphate + ADP + CO2 + phosphate [RHEA:23732]

Pathway: cholesterol biosynthesis (steroid biosynthesis) in Aphis glycines.
